Organism: Anthoceros agrestis
Source: MapMan bin assignment (PLAZA 5.0)

Genes assigned to this bin (1):
- AagrBONN_evm.TU.Sc2ySwM_117.1496

MapMan bin: Secondary metabolism > terpenoids > cycloartenol biosynthesis > squalene synthase
Identifier: 9.1.5.1
Parent bin: Secondary metabolism > terpenoids > cycloartenol biosynthesis
